One subsystem of AGORA2 Sutterella wadsworthensis ERR1204055, a genome-scale metabolic model of Sutterella wadsworthensis ERR1204055, version 2.01: 9 reactions and 7 genes.

1. anthranilate synthase, EC 4.1.3.27
   chorismate + L-glutamine -> anthranilate + L-glutamate + H+ + Pyruvate  (cytosol)
   Genes: ERR1204055.contigs.RAST.CDS.123 and ERR1204055.contigs.RAST.CDS.124

2. anthranilate phosphoribosyltransferase, EC 2.4.2.18
   anthranilate + 5-Phospho-alpha-D-ribose 1-diphosphate -> Diphosphate + N-(5-Phospho-D-ribosyl)anthranilate  (cytosol)
   Genes: ERR1204055.contigs.RAST.CDS.360

3. phosphoribosylanthranilate isomerase, EC 5.3.1.24
   N-(5-Phospho-D-ribosyl)anthranilate <-> 1-(2-Carboxyphenylamino)-1-deoxy-D-ribulose 5-phosphate  (cytosol)

4. indole-3-glycerol-phosphate synthase, EC 4.1.1.48
   1-(2-Carboxyphenylamino)-1-deoxy-D-ribulose 5-phosphate + H+ -> C-(3-Indolyl)-glycerol 3-phosphate + CO2 + H2O  (cytosol)
   Genes: ERR1204055.contigs.RAST.CDS.359

5. tryptophan synthase (indoleglycerol phosphate), EC 4.2.1.20
   C-(3-Indolyl)-glycerol 3-phosphate + L-serine -> Glyceraldehyde 3-phosphate + H2O + L-tryptophan  (cytosol)
   Genes: ERR1204055.contigs.RAST.CDS.358 and ERR1204055.contigs.RAST.CDS.357

6. (1S,2R)-1-C-(indol-3-yl)glycerol 3-phosphate, EC 4.2.1.20
   C-(3-Indolyl)-glycerol 3-phosphate <-> Glyceraldehyde 3-phosphate + Indole  (cytosol)
   Genes: ERR1204055.contigs.RAST.CDS.358 and ERR1204055.contigs.RAST.CDS.357

7. tryptophan synthase (indole), EC 4.2.1.122, 4.2.1.20
   Indole + L-serine -> H2O + L-tryptophan  (cytosol)
   Genes: ERR1204055.contigs.RAST.CDS.357 and ERR1204055.contigs.RAST.CDS.358

8. anthranilate synthase 2, EC 4.1.3.27
   chorismate + Ammonium -> anthranilate + H2O + H+ + Pyruvate  (cytosol)
   Genes: ERR1204055.contigs.RAST.CDS.123 and ERR1204055.contigs.RAST.CDS.124

9. N-Formyl-L-Kynurenine Amidohydrolase, EC 3.5.1.9
   N-formyl-L-kynurenine + H2O -> L-kynurenine + Formate + H+  (cytosol)
   Genes: ERR1204055.contigs.RAST.CDS.894

Genes: ERR1204055.contigs.RAST.CDS.360, ERR1204055.contigs.RAST.CDS.123, ERR1204055.contigs.RAST.CDS.124, ERR1204055.contigs.RAST.CDS.894, ERR1204055.contigs.RAST.CDS.359, ERR1204055.contigs.RAST.CDS.358, ERR1204055.contigs.RAST.CDS.357

Subsystem: Tryptophan metabolism